Leucodelphinidin biosynthesis

Organism: Selaginella moellendorffii
Source: Plant Reactome R-SMO-1119322; GO: obsolete leucoanthocyanidin biosynthetic process (GO:0051557)

Inferred computationally, by protein orthology, from the curated rice pathway; names of forms and residue numbers follow that pathway's proteins.

Parent pathway: Secondary metabolism

Steps:

Step 1: eriodictyol+O2+alpha-ketoglutarate->dihydroquercetin+CO2+succinate
eriodictyol + O2 + 2OG => dihydroquercetin + CO2 + SUCCA
Compartment: cytosol
Catalysed by: Homologues of Flavanone-3-hydroxylase, putative (LOC_Os04g56700.1), flavanone 3-dioxygenase activity (EC 1.14.11.9)
Where:
  2OG = 2-oxoglutarate(2-)
  dihydroquercetin = (+)-taxifolin
  SUCCA = succinate(2-)
  Homologues of Flavanone-3-hydroxylase, putative (LOC_Os04g56700.1) = any of LOC9631614, LOC9634641, LOC9636005, LOC9636006, SELMODRAFT_453278, LOC9631616, LOC9636007

Genes (7): LOC9631614, LOC9631616, LOC9634641, LOC9636005, LOC9636006, LOC9636007, SELMODRAFT_453278